Acetyl-CoA biosynthesis in Neisseria weaveri

Class: Metabolic intermediate biosynthesis. Proteins placed by automatic annotation (unreviewed entries).

Sub-pathway: acetyl-CoA from acetate
Step 1 of 2: acetate kinase (EC 2.7.2.1). Genes: ackA_1 (NCTC12742_00074, A0A3S5A6T0), ackA_2 (NCTC12742_00726, A0A448VL07)
  acetate + ATP = acetyl phosphate + ADP [RHEA:11352]
